Glycolysis/gluconeogenesis in Centipeda periodontii DSM 2778
Subsystem of AGORA2 Centipeda periodontii DSM 2778, a genome-scale metabolic model of Centipeda periodontii DSM 2778, version 2.01. It holds 29 reactions and 24 genes.

- Water + Salicin 6-phosphate => 2-(Hydroxymethyl)phenol + D-Glucose 6-phosphate in the cytosol. 6-phospho-beta-glucosidase (EC 3.2.1.86), encoded by HMPREF9081_RS03365.
- D-Glucose 6-phosphate <=> beta-D-glucose 6-phosphate in the cytosol. alpha-D-Glucose 6-phosphate ketol-isomerase (EC 5.3.1.9), encoded by HMPREF9081_RS04395.
- beta-D-glucose 6-phosphate <=> D-Fructose 6-phosphate in the cytosol. beta-D-Glucose 6-phosphate ketol-isomerase (EC 5.3.1.9), encoded by HMPREF9081_RS04395.
- ATP + D-Fructose 6-phosphate => ADP + D-Fructose 1,6-bisphosphate + proton in the cytosol. Phosphofructokinase (EC 2.7.1.11), encoded by HMPREF9081_RS12300 or HMPREF9081_RS02700.
- D-Fructose 1,6-bisphosphate <=> Dihydroxyacetone phosphate + Glyceraldehyde 3-phosphate in the cytosol. Fructose-Bisphosphate Aldolase (EC 4.1.2.13), encoded by (HMPREF9081_RS04235 or HMPREF9081_RS09420 or HMPREF9081_RS06500) or HMPREF9081_RS01410.
- Dihydroxyacetone phosphate <=> Glyceraldehyde 3-phosphate in the cytosol. Triose-Phosphate Isomerase (EC 5.3.1.1), encoded by HMPREF9081_RS04165 or HMPREF9081_RS09430.
- Glyceraldehyde 3-phosphate + Nicotinamide adenine dinucleotide + hydrogenphosphate <=> 3-Phospho-D-glyceroyl phosphate + proton + Nicotinamide adenine dinucleotide - reduced in the cytosol. Glyceraldehyde-3-Phosphate Dehydrogenase (EC 1.2.1.12, 1.2.1.59), encoded by HMPREF9081_RS04155.
- 3-Phospho-D-glyceroyl phosphate + Water => 3-Phospho-D-glycerate + proton + hydrogenphosphate in the cytosol. Acylphosphatase (EC 3.6.1.7), encoded by HMPREF9081_RS05445.
- 3-Phospho-D-glycerate + ATP <=> 3-Phospho-D-glyceroyl phosphate + ADP in the cytosol. Phosphoglycerate Kinase (EC 2.7.2.3), encoded by HMPREF9081_RS04160.
- D-Glycerate 2-phosphate <=> 3-Phospho-D-glycerate in the cytosol. Phosphoglycerate Mutase (EC 5.4.2.1, 5.4.2.11, 5.4.2.12), encoded by HMPREF9081_RS04170.
- D-Fructose 1,6-bisphosphate + Water => D-Fructose 6-phosphate + hydrogenphosphate in the cytosol. Fructose-Bisphosphatase (EC 3.1.3.11), encoded by HMPREF9081_RS05100.
- D-Glucose 6-phosphate <=> D-Fructose 6-phosphate in the cytosol. Glucose-6-Phosphate Isomerase (EC 5.3.1.9), encoded by HMPREF9081_RS04395.
- D-Glucose 1-phosphate <=> D-Glucose 6-phosphate in the cytosol. Phosphoglucomutase (EC 5.4.2.2, 5.4.2.5, 5.4.2.8), no gene assigned.
- Water + Salicin 6-phosphate => 2-(Hydroxymethyl)phenol + beta-D-glucose 6-phosphate in the cytosol. Salicin 6 phosphate glucohydrolase (EC 3.2.1.86), encoded by HMPREF9081_RS03365.
- Arbutin 6-phosphate + Water => D-Glucose 6-phosphate + Hydroquinone in the cytosol. Arbutin 6-phosphate glucohydrolase (EC 3.2.1.86), encoded by HMPREF9081_RS03365.
- Arbutin 6-phosphate + Water => beta-D-glucose 6-phosphate + Hydroquinone in the cytosol. Arbutin 6-phosphate glucohydrolase (EC 3.2.1.86), encoded by HMPREF9081_RS03365.
- Acetaldehyde + Water + Nicotinamide adenine dinucleotide => Acetate + 2 proton + Nicotinamide adenine dinucleotide - reduced in the cytosol. Aldehyde Dehydrogenase (Acetaldehyde, NAD) (EC 1.2.1.3, 1.2.1.5), encoded by HMPREF9081_RS01660.
- Acetate + ATP + Coenzyme A => Acetyl-CoA + AMP + Diphosphate in the cytosol. Acetyl Coenzyme A Synthetase (EC 6.2.1.1), no gene assigned.
- 6-Phospho-beta-D-glucosyl-(1,4)-D-glucose + Water => D-Glucose 6-phosphate + D-glucose in the cytosol. 6-phospho-beta-glucosidase (EC 3.2.1.86), encoded by HMPREF9081_RS03365.
- beta D-glucose <=> D-glucose in the cytosol. aldose 1-epimerase (glucose), reversible (EC 5.1.3.3), encoded by HMPREF9081_RS01355.
- ATP + D-glucose => ADP + D-Glucose 6-phosphate + proton in the cytosol. Hexokinase (D-Glucose:ATP) (EC 2.7.1.1, 2.7.1.2), no gene assigned.
- D-Glycerate 2-phosphate <=> Water + Phosphoenolpyruvate in the cytosol. Enolase (EC 4.2.1.11), encoded by HMPREF9081_RS04430.
- ADP + proton + Phosphoenolpyruvate => ATP + Pyruvate in the cytosol. Pyruvate Kinase (EC 2.7.1.40), encoded by HMPREF9081_RS12310.
- L-lactate + Nicotinamide adenine dinucleotide <=> proton + Nicotinamide adenine dinucleotide - reduced + Pyruvate in the cytosol. L-Lactate Dehydrogenase (EC 1.1.1.27), encoded by HMPREF9081_RS03515.
- ATP + D-Fructose 1-phosphate => ADP + D-Fructose 1,6-bisphosphate + proton in the cytosol. fructose-1-phosphate kinase (EC 2.7.1.56), encoded by HMPREF9081_RS00900 and unknown gene.
- ATP + D-Glucose 1-phosphate + proton => ADP alpha-D-glucoside(2-) + Diphosphate in the cytosol. glucose-1-phosphate adenylyltransferase (EC 2.7.7.27), encoded by HMPREF9081_RS10820 and HMPREF9081_RS10825.
- dihydrolipoamide + Nicotinamide adenine dinucleotide => proton + lipoamide + Nicotinamide adenine dinucleotide - reduced in the cytosol. pyruvate dehydrogenase (dihydrolipoamide dehydrogenase) (EC 1.8.1.4), encoded by HMPREF9081_RS03925.
- ATP + D-Tagatose 6-phosphate => ADP + proton + D-Tagatose 1,6-biphosphate in the cytosol. Phosphofructokinase (EC 2.7.1.11), encoded by (unknown gene and HMPREF9081_RS00900) or (HMPREF9081_RS02700 or HMPREF9081_RS12300).
- D-Glyceraldehyde + Water + Nicotinamide adenine dinucleotide <=> D-glycerate + 2 proton + Nicotinamide adenine dinucleotide - reduced in the cytosol. D-Glyceraldehyde:NAD+ Oxidoreductase Ec:1.2.1.3, encoded by HMPREF9081_RS01660.

Genes: HMPREF9081_RS03365, HMPREF9081_RS05445, HMPREF9081_RS01660, HMPREF9081_RS04430, HMPREF9081_RS04235, HMPREF9081_RS09420, HMPREF9081_RS06500, HMPREF9081_RS01410, HMPREF9081_RS05100, HMPREF9081_RS00900, HMPREF9081_RS04395, HMPREF9081_RS01355, HMPREF9081_RS04155, HMPREF9081_RS10820, HMPREF9081_RS10825, HMPREF9081_RS03515, HMPREF9081_RS03925, HMPREF9081_RS12300, HMPREF9081_RS02700, HMPREF9081_RS04160, HMPREF9081_RS04170, HMPREF9081_RS12310, HMPREF9081_RS04165, HMPREF9081_RS09430